Phosphatidylethanolamine biosynthesis in Fusarium odoratissimum

Class: Phospholipid metabolism. Proteins placed by automatic annotation (unreviewed entries).

Sub-pathway: phosphatidylethanolamine from CDP-diacylglycerol
Step 1 of 2: CDP-diacylglycerol--serine O-phosphatidyltransferase (EC 2.7.8.8). Genes: FOC4_g10013081 (N1RTG0)
  a CDP-1,2-diacyl-sn-glycerol + L-serine = a 1,2-diacyl-sn-glycero-3-phospho-L-serine + CMP + H(+) [RHEA:16913]
Step 2 of 2: phosphatidylserine decarboxylase (EC 4.1.1.65). Genes: PSD2 (FOC4_g10013855, N1RD92), PSD1 (FOC4_g10006736, N1RIC6)
  a 1,2-diacyl-sn-glycero-3-phospho-L-serine + H(+) = a 1,2-diacyl-sn-glycero-3-phosphoethanolamine + CO2 [RHEA:20828]

Not placed at a step:
Other members. Genes: FOC4_g10006309 (N1RE59)
